RNA processing > RNA surveillance > exosome complex > EXO9 core complex > component CSL4
Gossypium hirsutum, MapMan bin assignment (PLAZA 5.0)

Identifier: 16.4.1.1.8
Parent bin: RNA processing > RNA surveillance > exosome complex > EXO9 core complex

Genes assigned to this bin (2):
- Gohir.A13G161900
- Gohir.D13G172100
